# Folate transport and metabolism - Imperialibacter sp. tig00000051
KEGG pathway imp04981
Organism: Imperialibacter sp. tig00000051 (Prokaryotes > Bacteria > Bacteroidota > Imperialibacter)
Projected from a reference pathway through KEGG orthologs, so not all of it need apply to this organism.
Only part of this genome's gene assignments is listed here.
Class: Organismal Systems > Digestive system

Genes
* metH (ACMVP2_18510): 5-methyltetrahydrofolate--homocysteine methyltransferase [K00548; EC 2.1.1.13]
* glyA (ACMVP2_10210): glycine hydroxymethyltransferase [K00600; EC 2.1.2.1]
